L-methionine biosynthesis via de novo pathway in Thiohalospira halophila DSM 15071

Class: Amino-acid biosynthesis. Proteins placed by automatic annotation (unreviewed entries).

Sub-pathway: L-homoserine from L-aspartate
Step 1 of 3: aspartate kinase (EC 2.7.2.4). Genes: SAMN05660831_01115 (A0A1I1QPX2)
  L-aspartate + ATP = 4-phospho-L-aspartate + ADP [RHEA:23776]
Step 2 of 3: aspartate-semialdehyde dehydrogenase (EC 1.2.1.11). Genes: SAMN05660831_00672 (A0A1I1PH39)
  L-aspartate 4-semialdehyde + phosphate + NADP(+) = 4-phospho-L-aspartate + NADPH + H(+) [RHEA:24284]
Step 3 of 3: homoserine dehydrogenase (EC 1.1.1.3). Genes: SAMN05660831_00343 (A0A1I1NM43)
  L-homoserine + NAD(+) = L-aspartate 4-semialdehyde + NADH + H(+) [RHEA:15757]

Sub-pathway: O-succinyl-L-homoserine from L-homoserine
Step 1 of 1: homoserine O-succinyltransferase (EC 2.3.1.46). Genes: metXS (SAMN05660831_01713, A0A1I1SRS7)
  L-homoserine + succinyl-CoA = O-succinyl-L-homoserine + CoA [RHEA:22008]

Sub-pathway: L-homocysteine from O-succinyl-L-homoserine
Step 1 of 1. Genes: metZ (SAMN05660831_00659, A0A1I1P7Y9)
  O-succinyl-L-homoserine + hydrogen sulfide = L-homocysteine + succinate [RHEA:27826]

Sub-pathway: L-methionine from L-homocysteine (MetH route)
Step 1 of 1: methionine synthase (EC 2.1.1.13). Genes: SAMN05660831_02286 (A0A1I1V1V9)
  (6S)-5-methyl-5,6,7,8-tetrahydrofolate + L-homocysteine = (6S)-5,6,7,8-tetrahydrofolate + L-methionine [RHEA:11172]
